One subsystem of AGORA2 Brevibacterium massiliense 5401308, a genome-scale metabolic model of Brevibacterium massiliense 5401308, version 2.01: 25 reactions and 20 genes.

1. succinate dehyrdogenase, EC 1.3.99.1
   FADH2 + Ubiquinone-8 <-> FAD + Ubiquinol-8  (cytosol)
   Genes: (g.25151.CDS.378 and g.25151.CDS.507) or g.25151.CDS.622 or g.25151.CDS.602

2. 3-Carboxy-1-hydroxypropyl-ThPP:lipoamide, EC 1.2.4.2
   3-Carboxy-1-hydroxypropyl-ThPP + lipoamide <-> S-Succinyldihydrolipoamide + Thiamine diphosphate  (cytosol)
   Genes: 1176165.3.1453_12_11.peg or 1176165.3.1453_12_11.peg

3. 2-oxoglutarate dehydrogenase, EC 1.2.4.2
   2-Oxoglutarate + H+ + Thiamine diphosphate -> 3-Carboxy-1-hydroxypropyl-ThPP + CO2  (cytosol)
   Genes: 1176165.3.1453_12_11.peg or 1176165.3.1453_12_11.peg

4. Aconitase, EC 4.2.1.3
   Citrate <-> Isocitrate  (cytosol)

5. aconitase (half-reaction B, Isocitrate hydro-lyase), EC 4.2.1.3
   cis-Aconitate + H2O <-> Isocitrate  (cytosol)
   Genes: g.25151.CDS.1774 and g.25151.CDS.1774

6. Isocitrate Dehydrogenase (NADP), EC 1.1.1.42
   Isocitrate + NADP+ -> 2-Oxoglutarate + CO2 + NADPH  (cytosol)
   Genes: 1176165.3.1502_10.peg or 1176165.3.1502_10.peg

7. Isocitrate lyase, EC 4.1.3.1
   Isocitrate -> glyoxylate + Succinate  (cytosol)
   Genes: 1176165.3.279_41.peg

8. succinate dehydrogenase, EC 1.3.5.2
   FAD + Succinate <-> FADH2 + Fumarate  (cytosol)
   Genes: g.25151.CDS.622 or g.25151.CDS.602 or (g.25151.CDS.507 and g.25151.CDS.378 and unknown gene)

9. fumarate reductase, EC 1.3.99.1
   Fumarate + Menaquinol 8 -> Menaquinone 8 + Succinate  (cytosol)
   Genes: 1176165.3.676_23.peg or 1176165.3.677_22.peg

10. Malate dehydrogenase (menaquinone 8 as acceptor), EC 1.1.5.4
   L-malate + Menaquinone 8 -> Menaquinol 8 + Oxaloacetate  (cytosol)
   Genes: 1176165.3.411_40.peg

11. citrate synthase, EC 2.3.3.1, 2.3.3.16, 2.3.3.3
   Acetyl-CoA + H2O + Oxaloacetate -> Citrate + CoA + H+  (cytosol)

12. aconitase (half-reaction A, Citrate hydro-lyase), EC 4.2.1.3
   Citrate <-> cis-Aconitate + H2O  (cytosol)
   Genes: g.25151.CDS.1774 and g.25151.CDS.1774

13. Citrate Lyase, EC 4.1.3.6
   Citrate -> Acetate + Oxaloacetate  (cytosol)
   Genes: g.25151.CDS.739

14. Malate Dehydrogenase, EC 1.1.1.299, 1.1.1.37
   L-malate + NAD+ <-> H+ + NADH + Oxaloacetate  (cytosol)

15. ITP oxaloacetate carboxy lyase adding ITP phosphoenolpyruvate forming, irreversible
   ITP(3-) + Oxaloacetate -> CO2 + IDP(3-) + Phosphoenolpyruvate  (cytosol)
   Genes: g.25151.CDS.1932

16. Oxaloacetate synthase, reversible, EC 2.3.3.1, 2.3.3.3, 4.1.3.7
   Citrate + CoA + H+ <-> Acetyl-CoA + H2O + Oxaloacetate  (cytosol)
   Genes: 1176165.3.1490.peg

17. succinate dehydrogenase (irreversible) (menaquinone8)
   Menaquinone 8 + Succinate -> Fumarate + Menaquinol 8  (cytosol)
   Genes: 1176165.3.678_33.peg or 1176165.3.679_29.peg

18. fumarate reductase, EC 1.3.99.1
   2-Demethylmenaquinol 8 + Fumarate -> 2-Demethylmenaquinone 8 + Succinate  (cytosol)
   Genes: 1176165.3.676_23.peg or 1176165.3.677_22.peg

19. succinate dehydrogenase (irreversible), EC 1.3.5.2
   Ubiquinone-8 + Succinate -> Fumarate + Ubiquinol-8  (cytosol)
   Genes: 1176165.3.678_33.peg or 1176165.3.679_29.peg

20. fumarate reductase, EC 1.3.99.1
   Fumarate + Ubiquinol-8 -> Ubiquinone-8 + Succinate  (cytosol)

21. succinyl-CoA synthetase (ADP-forming), EC 6.2.1.5
   ATP + CoA + Succinate <-> ADP + phosphate + Succinyl-CoA  (cytosol)
   Genes: 1176165.3.687_21.peg or 1176165.3.688_20.peg

22. succinyl-CoA:enzyme N6-(dihydrolipoyl)lysine S-succinyltransferase, irreversible
   dihydrolipoamide + Succinyl-CoA -> S-Succinyldihydrolipoamide + CoA  (cytosol)
   Genes: 1176165.3.1453_12_11.peg or 1176165.3.1453_12_11.peg

23. Fumarase, EC 4.2.1.2
   Fumarate + H2O <-> L-malate  (cytosol)
   Genes: 1176165.3.1590_36.peg

24. (S)-Malate:FAD oxidoreductase, irreversible
   FAD + L-malate -> FADH2 + Oxaloacetate  (cytosol)
   Genes: g.25151.CDS.409

25. Malate dehydrogenase (ubiquinone 8 as acceptor), EC 1.1.5.4
   L-malate + Ubiquinone-8 -> Oxaloacetate + Ubiquinol-8  (cytosol)
   Genes: 1176165.3.411_40.peg

Subsystem: Citric acid cycle